Proteasomal Pup-dependent pathway in Corynebacterium qintianiae

Class: Protein degradation. Proteins placed by automatic annotation (unreviewed entries).

Other members. Genes: pup (G7Y29_05405, A0A7T0KNW4), pafA (G7Y29_05400, A0A7T0KPU8)
